Organism: Malus domestica
Source: MapMan bin assignment (PLAZA 5.0)

Genes assigned to this bin (1):
- MD01G1073500

MapMan bin: Protein biosynthesis > ribosome biogenesis > rRNA biosynthesis > RNA endonuclease (FCF1)
Identifier: 17.1.1.7
Parent bin: Protein biosynthesis > ribosome biogenesis > rRNA biosynthesis
